# Phb2
Organism: Mus musculus (translated from human by orthology)
Evidence: text mining, prediction, high-throughput screens or automatic expansion of pathway diagrams; not curated as such by hand
Identifier: O35129
Protein name: Prohibitin-2

Text-mined or predicted regulation:
- Mef2a (Myocyte-specific enhancer factor 2A) induces transcription of Phb2 [ExTRI; PMID 15173318, 21689744]
- Ahr induces transcription of Phb2 [ExTRI; PMID 19358281]
- Myod1 (Myoblast determination protein 1) induces transcription of Phb2 [ExTRI; PMID 15173318]
- Transcription factors without a cited paper, each regulates transcription of Phb2: Bclaf1, Gabpa, Yy1 [ENCODE-proximal]; Ctcf, Hnf4a, Stat1, Tfap2c, Znf263 [PAZAR, DoRothEA confidence D]; Ets1 [HOCOMOCO, PAZAR, DoRothEA confidence C]; Myc [RegNetwork, TRED, DoRothEA confidence D]
- Phosphorylation at Tyr248 by Ddr1 [PhosphoNetworks]
- Phosphorylation at Ser286 by Bmpr1b [PhosphoNetworks]; Camk1d [PhosphoNetworks]
- Phosphorylation at Ser291 by Aurkb [PhosphoNetworks]